Organism: Fervidobacterium pennivorans DSM 9078. Proteins placed by automatic annotation (unreviewed entries).

Sub-pathway: L-tryptophan from chorismate
Step 5 of 5: tryptophan synthase (EC 4.2.1.20). Genes: trpB (Ferpe_1259, H9UCU6)
  (1S,2R)-1-C-(indol-3-yl)glycerol 3-phosphate + L-serine = D-glyceraldehyde 3-phosphate + L-tryptophan + H2O [RHEA:10532]

Pathway: L-tryptophan biosynthesis (amino-acid biosynthesis) in Fervidobacterium pennivorans DSM 9078.
